Organism: Cenchrus purpureus
Source: MapMan bin assignment (PLAZA 5.0)

Genes assigned to this bin (13):
GWHGAORA025850, GWHGAORA028235, GWHGAORA054444, GWHGAORA054119, GWHGAORA052926, GWHGAORA018158, GWHGAORA054446, GWHGAORA061167, GWHGAORA052392, GWHGAORA052134, GWHGAORA061168, GWHGAORA026229, GWHGAORA054068

MapMan bin: Solute transport > carrier-mediated transport > IT superfamily > putative silicon efflux transporter (LSI2)
Identifier: 24.2.7.2
Parent bin: Solute transport > carrier-mediated transport > IT superfamily
